Chloroalkane and chloroalkene degradation in Lacrimispora celerecrescens
Subsystem of [Clostridium]_celerecrescens_strain_152B_SEED_model (LuisSoares/MMinte), a genome-scale metabolic model of Lacrimispora celerecrescens. It holds 3 reactions and 14 genes.
The model file names no subsystems; reactions are grouped by the subsystem or pathway that their identifiers have in BiGG, VMH, KEGG or MetaCyc, so a group may be only a fragment of its pathway.

1. trans-3-Chloro-2-propene-1-ol:NAD+ oxidoreductase (rxn14054_c0), EC 1.1.1.1
   NAD + trans-3-Chloro-2-propene-1-ol ⇌ NADH + H+ + 3-Chloroallyl aldehyde  (cytosol_0)
   Genes: RefSeq.29354.3.JPME01000015.CDS.49693.50742.fwd or fig|29354.3.peg.3231 or fig|29354.3.peg.4443 or RefSeq.29354.3.JPME01000019.CDS.12593.13732.rev or fig|29354.3.peg.1537 or RefSeq.29354.3.JPME01000010.CDS.175366.176529.rev or RefSeq.29354.3.JPME01000002.CDS.300704.301720.fwd or RefSeq.29354.3.JPME01000029.CDS.9287.10423.fwd or RefSeq.29354.3.JPME01000015.CDS.101413.102585.fwd or fig|29354.3.peg.1841 or RefSeq.29354.3.JPME01000002.CDS.90345.91412.fwd or RefSeq.29354.3.JPME01000015.CDS.201930.202946.fwd or fig|29354.3.peg.2624

2. cis-3-Chloro-2-propene-1-ol:NAD+ oxidoreductase (rxn14089_c0), EC 1.1.1.1
   NAD + cis-3-Chloro-2-propene-1-ol ⇌ NADH + H+ + cis-3-Chloroallyl aldehyde  (cytosol_0)
   Genes: RefSeq.29354.3.JPME01000015.CDS.49693.50742.fwd or fig|29354.3.peg.3231 or fig|29354.3.peg.4443 or RefSeq.29354.3.JPME01000019.CDS.12593.13732.rev or fig|29354.3.peg.1537 or RefSeq.29354.3.JPME01000010.CDS.175366.176529.rev or RefSeq.29354.3.JPME01000002.CDS.300704.301720.fwd or RefSeq.29354.3.JPME01000029.CDS.9287.10423.fwd or RefSeq.29354.3.JPME01000015.CDS.101413.102585.fwd or fig|29354.3.peg.1841 or RefSeq.29354.3.JPME01000002.CDS.90345.91412.fwd or RefSeq.29354.3.JPME01000015.CDS.201930.202946.fwd or fig|29354.3.peg.2624

3. dichloromethane chloride lyase adding H2O chloride hydrolysing formaldehyde forming (rxn00428_c0), EC 4.5.1.3
   H2O + Dichloromethane ⇌ Formaldehyde + 2 H+ + 2 Cl-  (cytosol_0)
   Genes: RefSeq.29354.3.JPME01000012.CDS.231410.231862.rev

Genes: RefSeq.29354.3.JPME01000015.CDS.49693.50742.fwd, fig|29354.3.peg.3231, fig|29354.3.peg.4443, RefSeq.29354.3.JPME01000019.CDS.12593.13732.rev, fig|29354.3.peg.1537, RefSeq.29354.3.JPME01000010.CDS.175366.176529.rev, RefSeq.29354.3.JPME01000002.CDS.300704.301720.fwd, RefSeq.29354.3.JPME01000029.CDS.9287.10423.fwd, RefSeq.29354.3.JPME01000015.CDS.101413.102585.fwd, fig|29354.3.peg.1841, RefSeq.29354.3.JPME01000002.CDS.90345.91412.fwd, RefSeq.29354.3.JPME01000015.CDS.201930.202946.fwd, fig|29354.3.peg.2624, RefSeq.29354.3.JPME01000012.CDS.231410.231862.rev